Nocardia farcinica W6977

Carbohydrate-active enzymes of this genome, by CAZy family (locus or protein name [GenBank protein]).
Taxonomy ID: 37329
Lineage: cellular organisms; Bacteria; Bacillati; Actinomycetota; Actinomycetes; Mycobacteriales; Nocardiaceae; Nocardia
Glycoside Hydrolases (GH) in 40 proteins; GlycosylTransferases (GT) in 53 proteins; Carbohydrate Esterases (CE) in 9 proteins; Carbohydrate-Binding Modules (CBM) in 5 proteins

GH1
  DXT66_03895 [AXK84887.1]
GH3
  DXT66_18170 [AXK87292.1]
  DXT66_02155 [AXK84603.1]
  DXT66_29395 [AXK89204.1]
GH13
  DXT66_10485 [AXK85988.1]
  DXT66_11615 [AXK86184.1]
  DXT66_07985 (TreY) [AXK89437.1]
GH15
  DXT66_15225 (OtsB) [AXK86805.1]
  DXT66_10020 [AXK85917.1]
  DXT66_29250 [AXK89176.1]
GH23
  DXT66_29715 [AXK89971.1]
  DXT66_28025 [AXK89915.1]
  DXT66_26060 [AXK89870.1]
GH25
  DXT66_17855 [AXK87241.1]
GH57
  DXT66_24260 [AXK88318.1]
GH63
  DXT66_17865 [AXK87243.1]
GH65
  DXT66_03145 [AXK84768.1]
GH76
  DXT66_18615 [AXK89684.1]
GH176
  DXT66_24760 [AXK88396.1]
  DXT66_26655 [AXK88727.1]
GH178
  DXT66_04105 [AXK84925.1]
GH183
  DXT66_18640 [AXK89685.1]
  DXT66_17250 [AXK87138.1]
  DXT66_18280 [AXK87312.1]
  DXT66_18235 [AXK87305.1]
GHnc
  DXT66_14165 [AXK86615.1]
  DXT66_07355 [AXK85470.1]
  DXT66_10660 [AXK86015.1]
  DXT66_23150 [AXK88134.1]
  DXT66_22160 [AXK89778.1]
  DXT66_21355 [AXK89758.1]
  DXT66_22165 [AXK87963.1]
  DXT66_20315 [AXK87661.1]
  DXT66_09390 [AXK89472.1]
  DXT66_20185 [AXK87637.1]
  DXT66_21935 [AXK87923.1]
GT1
  DXT66_26420 [AXK88688.1]
GT2
  DXT66_05050 [AXK85079.1]
  DXT66_14340 [AXK86648.1]
  DXT66_16360 [AXK86982.1]
  DXT66_05795 (MftF) [AXK85212.1]
  DXT66_14270 (fragment) [AXK86636.1]
  DXT66_16535 [AXK87010.1]
  DXT66_08305 [AXK85630.1]
  DXT66_16335 [AXK89628.1]
  DXT66_18950 [AXK89694.1]
  DXT66_16350 [AXK89629.1]
  DXT66_20285 (MftF) [AXK87656.1]
  DXT66_22560 [AXK89786.1]
  DXT66_29760 [AXK89979.1]
  DXT66_07120 [AXK89421.1]
GT4
  DXT66_03470 [AXK84825.1]
  DXT66_04095 [AXK84923.1]
  DXT66_18125 [AXK87286.1]
  DXT66_08465 [AXK85656.1]
  DXT66_22130 (GlgA) [AXK89777.1]
  DXT66_19630 (MshA) [AXK87550.1]
  DXT66_26660 [AXK88728.1]
  DXT66_24765 [AXK88397.1]
  DXT66_19965 [AXK87604.1]
  DXT66_30020 [AXK90024.1]
  DXT66_30040 [AXK90028.1]
  DXT66_24255 [AXK88317.1]
  DXT66_04980 [AXK89372.1]
  DXT66_27835 [AXK88933.1]
  DXT66_21075 [AXK89751.1]
GT9
  DXT66_04975 [AXK85067.1]
  DXT66_04995 [AXK85069.1]
  DXT66_05015 [AXK85072.1]
  DXT66_01330 [AXK84468.1]
GT20
  DXT66_14720 [AXK89587.1]
GT28
  DXT66_08225 (MurG) [AXK89445.1]
GT35
  DXT66_11610 [AXK86183.1]
GT39
  DXT66_21095 [AXK89753.1]
GT51
  DXT66_17715 [AXK87219.1]
  DXT66_17755 [AXK87224.1]
  DXT66_15790 [AXK86895.1]
GT53
  DXT66_08150 [AXK85607.1]
  DXT66_16460 [AXK86999.1]
  DXT66_16455 [AXK86998.1]
GT81
  DXT66_22070 [AXK87946.1]
GT85
  DXT66_16445 [AXK89633.1]
GT87
  DXT66_14565 [AXK86686.1]
  DXT66_23435 [AXK88179.1]
  DXT66_21950 [AXK87926.1]
GT89
  DXT66_16520 [AXK87008.1]
GT119
  DXT66_08230 (FtsW) [AXK89446.1]
  DXT66_17015 [AXK87096.1]
GTnc
  DXT66_04915 [AXK89369.1]
CE1
  DXT66_16500 [AXK87005.1]
  DXT66_16505 [AXK87006.1]
  DXT66_16510 [AXK87007.1]
  DXT66_16515 [AXK89636.1]
CE4
  DXT66_19400 (PuuE) [AXK87511.1]
  DXT66_19260 [AXK87484.1]
CE5
  DXT66_27965 [AXK88952.1]
CE14
  DXT66_21555 (McA) [AXK87859.1]
  DXT66_21970 (MshB) [AXK89773.1]
CBM48+GH13
  DXT66_07980 (GlgX) [AXK85578.1]
  DXT66_08030 (TreZ) [AXK85587.1]
  DXT66_11620 [AXK89527.1]
CBM50
  DXT66_20740 [AXK87728.1]
CBM67+GH78
  DXT66_29385 [AXK89203.1]